(R)-pantothenate biosynthesis in Xenorhabdus eapokensis

Class: Cofactor biosynthesis. Proteins placed by automatic annotation (unreviewed entries).

Sub-pathway: (R)-pantoate from 3-methyl-2-oxobutanoate
Step 1 of 2: 3-methyl-2-oxobutanoate hydroxymethyltransferase (EC 2.1.2.11). Genes: panB (Xedl_01251, A0A1Q5TV89)
  (6R)-5,10-methylene-5,6,7,8-tetrahydrofolate + 3-methyl-2-oxobutanoate + H2O = 2-dehydropantoate + (6S)-5,6,7,8-tetrahydrofolate [RHEA:11824]
Step 2 of 2: 2-dehydropantoate 2-reductase (EC 1.1.1.169). Genes: Xedl_01143 (A0A1Q5TVU8)
  (R)-pantoate + NADP(+) = 2-dehydropantoate + NADPH + H(+) [RHEA:16233]

Sub-pathway: (R)-pantothenate from (R)-pantoate and beta-alanine
Step 1 of 1: pantoate--beta-alanine ligase (AMP-forming) (EC 6.3.2.1). Genes: panC (Xedl_01250, A0A1Q5TSC1)
  (R)-pantoate + beta-alanine + ATP = (R)-pantothenate + AMP + diphosphate + H(+) [RHEA:10912]
